A KEGG organism pathway
Organism: Carettochelys insculpta (pitted-shelled turtle) (Eukaryotes > Animals > Reptiles > Testudines)
Genes are placed on KEGG's reference pathway by orthology. The organism may not use every step.
Only part of this genome's gene assignments is listed here.

[Reactions]
  OPC8-CoA => trans-2-Enoyl-OPC8-CoA. OPC8-CoA + FAD <=> trans-2-Enoyl-OPC8-CoA + FADH2 (R07888, EC 1.3.3.6). Catalysed by acyl-CoA oxidase: ACOX3 (142012374), ACOX1 (142023684).
  3-Oxo-OPC8-CoA => OPC6-CoA. OPC6-CoA + Acetyl-CoA <=> CoA + 3-Oxo-OPC8-CoA (R07891, EC 2.3.1.16). Catalysed by acetyl-CoA acyltransferase 1: ACAA1 (142008147).
  OPC6-CoA => trans-2-Enoyl-OPC6-CoA. OPC6-CoA + FAD <=> trans-2-Enoyl-OPC6-CoA + FADH2 (R07892, EC 1.3.3.6). Catalysed by acyl-CoA oxidase: ACOX3, ACOX1.
  3-Oxo-OPC6-CoA => OPC4-CoA. OPC4-CoA + Acetyl-CoA <=> CoA + 3-Oxo-OPC6-CoA (R07895, EC 2.3.1.16). Catalysed by acetyl-CoA acyltransferase 1: ACAA1.
  OPC4-CoA => trans-2-Enoyl-OPC4-CoA. OPC4-CoA + FAD <=> trans-2-Enoyl-OPC4-CoA + FADH2 (R07896, EC 1.3.3.6). Catalysed by acyl-CoA oxidase: ACOX3, ACOX1.
  3-Oxo-OPC4-CoA => (+)-7-Isojasmonic acid CoA. (+)-7-Isojasmonic acid CoA + Acetyl-CoA <=> CoA + 3-Oxo-OPC4-CoA (R07899, EC 2.3.1.16). Catalysed by acetyl-CoA acyltransferase 1: ACAA1.
  (9Z,12Z,15Z)-Octadecatrienoic acid => Stearidonic acid. (9Z,12Z,15Z)-Octadecatrienoic acid + Reduced acceptor + Oxygen <=> Stearidonic acid + Acceptor + 2 H2O (R07861, EC 1.14.19.-). Catalysed by acyl-CoA 6-desaturase (Delta-6 desaturase): 142014830.
  Phosphatidylcholine => (9Z,12Z,15Z)-Octadecatrienoic acid. Phosphatidylcholine + H2O <=> 1-Acyl-sn-glycero-3-phosphocholine + (9Z,12Z,15Z)-Octadecatrienoic acid (R07859, EC 3.1.1.4). Catalysed by secretory phospholipase A2: 142007038, PLA2G12B (142015724), PLA2G10 (142021791), PLA2G1B (142022474), PLA2G3 (142022805), PROCA1 (142023300), 142025540, 142025541, 142025624, 142025625; phospholipase B1, membrane-associated: PLB1 (142010141); cytosolic phospholipase A2: 142004496, 142004510, 142004679, 142004765, 142014465, 142014690, 142015378, 142015379, 142015381, 142015382, 142015383, 142015384, PLA2G4A (142017721); calcium-independent phospholipase A2: PLA2G6 (142020745); HRAS-like suppressor 3: 142018760, 142019283, 142019351.
  Phosphatidylcholine => (9Z,12Z,15Z)-Octadecatrienoic acid. Phosphatidylcholine + H2O <=> 2-Acyl-sn-glycero-3-phosphocholine + (9Z,12Z,15Z)-Octadecatrienoic acid (R07860, EC 3.1.1.32). Catalysed by HRAS-like suppressor 3: 142018760, 142019283, 142019351.

This pathway is alpha-Linolenic acid metabolism - Carettochelys insculpta (pitted-shelled turtle).
KEGG pathway ciz00592
Class: Metabolism > Lipid metabolism
